Organism: Homo sapiens

Components:
CPD (Carboxypeptidase D, UniProt O75976)
BMP4 (Bone morphogenetic protein 4, UniProt P12644)
HSPA13 (Heat shock 70 kDa protein 13, UniProt P48723)
DSC3 (Desmocollin-3, UniProt Q14574)
IL20RB (Interleukin-20 receptor subunit beta, UniProt Q6UXL0)
C5orf15 (Keratinocyte-associated transmembrane protein 2, UniProt Q8NC54)
ABHD14A (Protein ABHD14A, UniProt Q9BUJ0)
TMEM59 (Transmembrane protein 59, UniProt Q9BXS4)

hu.MAP: huMAP3_04460.1
Evidence: machine learning method evidence used in automatic assertion (ECO:0008004)

Complex: Predicted complex ABHD14A-BMP4-C5orf15-CPD and others
Complex Portal accession: CPX-12667